Fatty acid beta-oxidation in Aquabacterium olei

Class: Lipid metabolism. Proteins placed by automatic annotation (unreviewed entries).

Member: 3-hydroxyacyl-CoA dehydrogenase (EC 1.1.1.35). Genes: DEH84_02140 (A0A2U8FMT9), DEH84_01750 (A0A2U8FN45), DEH84_05505 (A0A2U8FPF7), DEH84_15690 (A0A2U8FUH6), DEH84_16665 (A0A2U8FUW9)
  a (3S)-3-hydroxyacyl-CoA + NAD(+) = a 3-oxoacyl-CoA + NADH + H(+) [RHEA:22432]
Other members. Genes: DEH84_12695 (A0A2U8FSY5)
